# 3 > 1 > 5 > 1

Organism: Solanum tuberosum
Source: MapMan bin assignment (Mercator4 v7, UniTato)

Genes assigned to this bin (1):
- Soltu.DM.06G032440

Identifier: 3.1.5.1
Parent bin: 3 > 1 > 5
